Purine and Pyrimidine Biosynthesis in Caulobacter henricii CF287
Subsystem of EMBL GEMs Caulobacter henricii CF287, a genome-scale metabolic model of Caulobacter henricii CF287. It holds 19 reactions and 19 genes.
The model file names no subsystems; reactions are grouped by the subsystem or pathway that their identifiers have in BiGG, VMH, KEGG or MetaCyc, so a group may be only a fragment of its pathway.

1. Adenylosuccinate synthase (ADSS), EC 6.3.4.4
   L-Aspartate + GTP + IMP -> N6-(1,2-Dicarboxyethyl)-AMP + GDP + 2 H+ + Phosphate  (cytosol)
   Genes: WP_035071765.1

2. Adenylsuccinate lyase (ADSL1r), EC 4.3.2.2
   N6-(1,2-Dicarboxyethyl)-AMP <-> AMP + Fumarate  (cytosol)
   Genes: WP_035070981.1

3. Adenylosuccinate lyase (ADSL2r), EC 4.3.2.2
   (S)-2-[5-Amino-1-(5-phospho-D-ribosyl)imidazole-4-carboxamido]succinate <-> 5-Amino-1-(5-Phospho-D-ribosyl)imidazole-4-carboxamide + Fumarate  (cytosol)
   Genes: WP_035070981.1

4. Phosphoribosylaminoimidazolecarboxamide formyltransferase (AICART), EC 2.1.2.3
   10-Formyltetrahydrofolate + 5-Amino-1-(5-Phospho-D-ribosyl)imidazole-4-carboxamide <-> 5-Formamido-1-(5-phospho-D-ribosyl)imidazole-4-carboxamide + 5,6,7,8-Tetrahydrofolate  (cytosol)
   Genes: WP_035075624.1

5. IMP cyclohydrolase (IMPC), EC 3.5.4.10
   H2O + IMP <-> 5-Formamido-1-(5-phospho-D-ribosyl)imidazole-4-carboxamide  (cytosol)
   Genes: WP_035075624.1

6. Phosphoribosylglycinamide formyltransferase (GARFT), EC 2.1.2.2
   10-Formyltetrahydrofolate + N1-(5-Phospho-D-ribosyl)glycinamide <-> N2-Formyl-N1-(5-phospho-D-ribosyl)glycinamide + H+ + 5,6,7,8-Tetrahydrofolate  (cytosol)
   Genes: WP_035076983.1

7. Aspartate carbamoyltransferase (ASPCT), EC 2.1.3.2
   L-Aspartate + Carbamoyl phosphate -> N-Carbamoyl-L-aspartate + H+ + Phosphate  (cytosol)
   Genes: WP_035081598.1

8. Dihydroorotase (DHORTS), EC 3.5.2.3
   (S)-Dihydroorotate + H2O <-> N-Carbamoyl-L-aspartate + H+  (cytosol)
   Genes: WP_035072682.1 or WP_035074593.1 or WP_035077448.1 or WP_035081595.1

9. CTP synthase (glutamine) (CTPS2), EC 6.3.4.2
   ATP + L-Glutamine + H2O + UTP -> ADP + CTP + L-Glutamate + 2 H+ + Phosphate  (cytosol)
   Genes: WP_035074949.1

10. Dihydoorotic acid dehydrogenase  irreversible (DHORDi), EC 1.3.99.11
   (S)-Dihydroorotate + O2 -> Hydrogen peroxide + Orotate  (cytosol)

11. Orotate phosphoribosyltransferase (ORPT), EC 2.4.2.10
   Orotidine 5'-phosphate + Diphosphate <-> Orotate + 5-Phospho-alpha-D-ribose 1-diphosphate  (cytosol)
   Genes: WP_035080116.1

12. Glutamine phosphoribosyldiphosphate amidotransferase (GLUPRT), EC 2.4.2.14
   L-Glutamine + H2O + 5-Phospho-alpha-D-ribose 1-diphosphate -> L-Glutamate + Diphosphate + 5-Phospho-beta-D-ribosylamine  (cytosol)
   Genes: WP_035077044.1

13. Phosphoribosylglycinamide synthase (PRAGSr), EC 6.3.4.13
   ATP + Glycine + 5-Phospho-beta-D-ribosylamine <-> ADP + N1-(5-Phospho-D-ribosyl)glycinamide + H+ + Phosphate  (cytosol)
   Genes: WP_035076670.1 or WP_035076981.1

14. IMP dehydrogenase (IMPD), EC 1.1.1.205
   H2O + IMP + NAD+ -> H+ + NADH + Xanthosine 5'-phosphate  (cytosol)
   Genes: WP_035077220.1

15. GMP synthase (GMPS), EC 6.3.5.2
   ATP + Ammonium + Xanthosine 5'-phosphate -> AMP + GMP + 2 H+ + Diphosphate  (cytosol)
   Genes: WP_035071713.1

16. GMP synthase (GMPS2), EC 6.3.5.2
   ATP + L-Glutamine + H2O + Xanthosine 5'-phosphate -> AMP + L-Glutamate + GMP + 2 H+ + Diphosphate  (cytosol)
   Genes: WP_035071713.1 or WP_035077226.1

17. Orotidine-5'-phosphate decarboxylase (OMPDC), EC 4.1.1.23
   H+ + Orotidine 5'-phosphate -> CO2 + UMP  (cytosol)
   Genes: WP_035075646.1

18. Phosphoribosylaminoimidazole synthase (PRAIS), EC 6.3.3.1
   ATP + 2-(Formamido)-N1-(5-phospho-D-ribosyl)acetamidine -> ADP + 5-amino-1-(5-phospho-D-ribosyl)imidazole + 2 H+ + Phosphate  (cytosol)
   Genes: WP_035076981.1

19. Phosphoribosylaminoimidazolesuccinocarboxamide synthase (PRASCSi), EC 6.3.2.6
   5-amino-1-(5-phospho-D-ribosyl)imidazole-4-carboxylate + L-Aspartate + ATP -> (S)-2-[5-Amino-1-(5-phospho-D-ribosyl)imidazole-4-carboxamido]succinate + ADP + H+ + Phosphate  (cytosol)
   Genes: WP_035070989.1